Organism: Sequoiadendron giganteum
Source: MapMan bin assignment (PLAZA 5.0)

Genes assigned to this bin (1):
- SEGI_29951

MapMan bin: Cellular respiration > oxidative phosphorylation > NADH dehydrogenase complex > non-core modules > component NduFS4
Identifier: 2.4.1.4.3
Parent bin: Cellular respiration > oxidative phosphorylation > NADH dehydrogenase complex > non-core modules
